Organism: Peptoniphilus faecalis. Proteins placed by automatic annotation (unreviewed entries).

Sub-pathway: CoA from (R)-pantothenate
Step 1 of 5: pantothenate kinase (EC 2.7.1.33). Genes: coaX (HKO22_05300, A0A848RBF9), coaX (HKO22_06740, A0A848RC82)
  (R)-pantothenate + ATP = (R)-4'-phosphopantothenate + ADP + H(+) [RHEA:16373]
Step 3 of 5: phosphopantothenoylcysteine decarboxylase (EC 4.1.1.36); phosphopantothenate--cysteine ligase (CTP) (EC 6.3.2.5). Genes: coaBC (HKO22_03945, A0A848RAP5)
  N-[(R)-4-phosphopantothenoyl]-L-cysteine + H(+) = (R)-4'-phosphopantetheine + CO2 [RHEA:16793]
  (R)-4'-phosphopantothenate + L-cysteine + CTP = N-[(R)-4-phosphopantothenoyl]-L-cysteine + CMP + diphosphate + H(+) [RHEA:19397]
Step 4 of 5: pantetheine-phosphate adenylyltransferase (EC 2.7.7.3). Genes: coaD (HKO22_00840, A0A848R8Z2)
  (R)-4'-phosphopantetheine + ATP + H(+) = 3'-dephospho-CoA + diphosphate [RHEA:19801]
Step 5 of 5: dephospho-CoA kinase (EC 2.7.1.24). Genes: coaE (HKO22_07720, A0A848RIJ1)
  3'-dephospho-CoA + ATP = ADP + CoA + H(+) [RHEA:18245]

Pathway: coenzyme A biosynthesis (cofactor biosynthesis) in Peptoniphilus faecalis.
